# Penicillin and cephalosporin biosynthesis - Arthrobacter jinronghuae
KEGG pathway ajr00311
Organism: Arthrobacter jinronghuae (Prokaryotes > Bacteria > Actinomycetota > Arthrobacter)
Projected from a reference pathway through KEGG orthologs, so not all of it need apply to this organism.
Only part of this genome's gene assignments is listed here.
Class: Metabolism > Biosynthesis of other secondary metabolites

[Reactions]
* Cephalosporin C => Deacetylcephalosporin C. Cephalosporin C + H2O <=> Deacetylcephalosporin C + Acetate (R03062, EC 3.1.1.41). Catalysed by cephalosporin-C deacetylase: N2K98_03735.
